Chorismate biosynthesis in Photorhabdus hindustanensis

Class: Metabolic intermediate biosynthesis. Proteins placed by automatic annotation (unreviewed entries).

Sub-pathway: chorismate from D-erythrose 4-phosphate and phosphoenolpyruvate
Step 1 of 7: 3-deoxy-7-phosphoheptulonate synthase (EC 2.5.1.54). Genes: C6H66_20620 (A0A2S8PW36), C6H66_16805 (A0A2S8PYI0), C6H66_06630 (A0A2S8Q4Z9)
  D-erythrose 4-phosphate + phosphoenolpyruvate + H2O = 7-phospho-2-dehydro-3-deoxy-D-arabino-heptonate + phosphate [RHEA:14717]
Step 2 of 7: 3-dehydroquinate synthase (EC 4.2.3.4). Genes: aroB (C6H66_15210, A0A2S8PZA8)
  7-phospho-2-dehydro-3-deoxy-D-arabino-heptonate = 3-dehydroquinate + phosphate [RHEA:21968]
Step 3 of 7: 3-dehydroquinate dehydratase (EC 4.2.1.10). Genes: aroQ (C6H66_02000, A0A0A0CQV8)
  3-dehydroquinate = 3-dehydroshikimate + H2O [RHEA:21096]
Step 4 of 7: shikimate dehydrogenase (NADP(+)) (EC 1.1.1.25). Genes: aroE (C6H66_13430, A0A2S8Q0I8)
  shikimate + NADP(+) = 3-dehydroshikimate + NADPH + H(+) [RHEA:17737]
Step 5 of 7: shikimate kinase (EC 2.7.1.71). Genes: aroK (C6H66_15215, A0A0A0CMW5), aroL (C6H66_16695, A0A2S8PYJ8)
  shikimate + ATP = 3-phosphoshikimate + ADP + H(+) [RHEA:13121]
Step 6 of 7: 3-phosphoshikimate 1-carboxyvinyltransferase (EC 2.5.1.19). Genes: C6H66_11370 (A0A2S8Q1Y4), aroA (C6H66_11375, A0A2S8Q225), aroA (C6H66_05065, A0A2S8Q6C3)
  3-phosphoshikimate + phosphoenolpyruvate = 5-O-(1-carboxyvinyl)-3-phosphoshikimate + phosphate [RHEA:21256]
Step 7 of 7: chorismate synthase (EC 4.2.3.5). Genes: aroC (C6H66_19340, A0A2S8PWV3)
  5-O-(1-carboxyvinyl)-3-phosphoshikimate = chorismate + phosphate [RHEA:21020]
